Organism: Cucumis sativus L.
Source: MapMan bin assignment (PLAZA 5.0)

Route (2):
CsaV3_1G042730, CsaV3_6G032120

Membrane juxtaposition-dependent route (3):
CsaV3_6G045720, CsaV3_6G038680, CsaV3_5G040560

Decarboxylase (1):
CsaV3_5G004310

MapMan bin: Lipid metabolism > glycerolipid biosynthesis > phosphatidylethanolamine > mitochondrial phosphatidylserine decarboxylation pathway
Identifier: 5.2.4.3
Parent bin: Lipid metabolism > glycerolipid biosynthesis > phosphatidylethanolamine
Child terms with annotated genes: Lipid metabolism > glycerolipid biosynthesis > phosphatidylethanolamine > mitochondrial phosphatidylserine decarboxylation pathway > phosphatidylserine-transfer-dependent route (2); Lipid metabolism > glycerolipid biosynthesis > phosphatidylethanolamine > mitochondrial phosphatidylserine decarboxylation pathway > membrane juxtaposition-dependent route (3); Lipid metabolism > glycerolipid biosynthesis > phosphatidylethanolamine > mitochondrial phosphatidylserine decarboxylation pathway > phosphatidylserine decarboxylase (1)
